# Secondary metabolism > terpenoids > carotenoid biosynthesis > carotenes

Organism: Lotus japonicus
Source: MapMan bin assignment (PLAZA 5.0)

Secondary metabolism > terpenoids > carotenoid biosynthesis > carotenes > phytoene synthase (PSY) (3):
Lj6g0008740, Lj6g0022812, LjContig00141g0021540

Secondary metabolism > terpenoids > carotenoid biosynthesis > carotenes > phytoene desaturase (PDS) (1):
- Lj6g0010237

Secondary metabolism > terpenoids > carotenoid biosynthesis > carotenes > zeta-carotene isomerase (Z-ISO) (1):
- Lj4g0003716

Secondary metabolism > terpenoids > carotenoid biosynthesis > carotenes > zeta-carotene desaturase (ZDS) (1):
Lj5g0023870

Secondary metabolism > terpenoids > carotenoid biosynthesis > carotenes > lycopene epsilon cyclase (LCY-e) (1):
- Lj6g0021332

Secondary metabolism > terpenoids > carotenoid biosynthesis > carotenes > lycopene beta cyclase (LCY-b) (2):
- Lj1g0002211
- Lj3g0027090

Secondary metabolism > terpenoids > carotenoid biosynthesis > carotenes > carotenoid isomerase (CrtISO) (1):
Lj5g0022903

Identifier: 9.1.6.1
Parent bin: Secondary metabolism > terpenoids > carotenoid biosynthesis
Child terms with annotated genes: Secondary metabolism > terpenoids > carotenoid biosynthesis > carotenes > phytoene synthase (PSY) (3); Secondary metabolism > terpenoids > carotenoid biosynthesis > carotenes > phytoene desaturase (PDS) (1); Secondary metabolism > terpenoids > carotenoid biosynthesis > carotenes > zeta-carotene isomerase (Z-ISO) (1); Secondary metabolism > terpenoids > carotenoid biosynthesis > carotenes > zeta-carotene desaturase (ZDS) (1); Secondary metabolism > terpenoids > carotenoid biosynthesis > carotenes > lycopene epsilon cyclase (LCY-e) (1); Secondary metabolism > terpenoids > carotenoid biosynthesis > carotenes > lycopene beta cyclase (LCY-b) (2); Secondary metabolism > terpenoids > carotenoid biosynthesis > carotenes > carotenoid isomerase (CrtISO) (1)
